CTP biosynthesis via salvage pathway in Sterrhoptilus dennistouni

Class: Pyrimidine metabolism. Proteins placed by automatic annotation (unreviewed entries).

Sub-pathway: CTP from cytidine
Step 1 of 3: uridine/cytidine kinase (EC 2.7.1.48). Genes: Uck2 (STEDEN_R04656, A0A7K9S7J6)
  uridine + ATP = UMP + ADP + H(+) [RHEA:16825]
  cytidine + ATP = CMP + ADP + H(+) [RHEA:24674]
Step 1 of 3: uridine/cytidine kinase (EC 2.7.1.48). Genes: Uckl1_0 (STEDEN_R05136, A0A7K9RIT9), Uck1 (STEDEN_R10844, A0A7K9RMI5), Uckl1_1 (STEDEN_R09703, A0A7K9RMY3)
  cytidine + ATP = CMP + ADP + H(+) [RHEA:24674]
  uridine + ATP = UMP + ADP + H(+) [RHEA:16825]
